A KEGG organism pathway
Organism: Pseudomonas triclosanedens (Prokaryotes > Bacteria > other Gammaproteobacteria > Pseudomonas)
The steps and any description are KEGG's general ones. This genome's genes are matched to them by orthology.
Only part of this genome's gene assignments is listed here.

Reactions:
3-Hydroxyanthranilate => Cinnavalininate. 2 3-Hydroxyanthranilate + 4 Oxygen <=> Cinnavalininate + 2 Superoxide + 2 Hydrogen peroxide + 2 H+ (R02670, EC 1.11.1.21, 1.11.1.6). Catalysed by catalase: katA (OU419_03465), OU419_13490, katE (OU419_14310); catalase-peroxidase: katG (OU419_15315).
Indole-3-acetaldehyde => Indole-3-acetate. Indole-3-acetaldehyde + NAD+ + H2O <=> Indole-3-acetate + NADH + H+ (R02678, EC 1.2.1.3). Catalysed by aldehyde dehydrogenase (NAD+): OU419_25105, OU419_28445.
(Indol-3-yl)acetamide => Indole-3-acetate. (Indol-3-yl)acetamide + H2O <=> Indole-3-acetate + Ammonia (R03096, EC 3.5.1.4, 3.5.1.-). Catalysed by amidase: OU419_00870, OU419_01770, OU419_10985, OU419_12790, OU419_13280, OU419_14675; indoleacetamide hydrolase: iaaH (OU419_14650).
3-Hydroxykynurenamine => 4,8-Dihydroxyquinoline. 3-Hydroxykynurenamine + Oxygen <=> 4,8-Dihydroxyquinoline + Ammonia + Hydrogen peroxide (R04907, EC 1.4.3.4). Catalysed by monoamine oxidase: OU419_02330, OU419_23870.
2-Oxoadipate => Glutaryl-CoA. 2-Oxoadipate + CoA + NAD+ <=> Glutaryl-CoA + CO2 + NADH + H+ (R01933, EC 1.2.1.-). Catalysed by dihydrolipoyl dehydrogenase: lpdA (OU419_12280), lpdA (OU419_13065), lpdA (OU419_17380); 2-oxoglutarate dehydrogenase E2 component (dihydrolipoamide succinyltransferase): odhB (OU419_17385).
Glutaryl-CoA => Crotonoyl-CoA. Glutaryl-CoA + Electron-transferring flavoprotein <=> Crotonoyl-CoA + Reduced electron-transferring flavoprotein + CO2 (R02488, EC 1.3.8.6). Catalysed by glutaryl-CoA dehydrogenase: OU419_26260.
Crotonoyl-CoA => (S)-3-Hydroxybutanoyl-CoA. (S)-3-Hydroxybutanoyl-CoA <=> Crotonoyl-CoA + H2O (R03026, EC 4.2.1.17). Catalysed by enoyl-CoA hydratase: OU419_06690, OU419_13190; 3-hydroxyacyl-CoA dehydrogenase / enoyl-CoA hydratase / 3-hydroxybutyryl-CoA epimerase: OU419_11695; 3-hydroxyacyl-CoA dehydrogenase / enoyl-CoA hydratase / 3-hydroxybutyryl-CoA epimerase / enoyl-CoA isomerase: fadB (OU419_19625).
(S)-3-Hydroxybutanoyl-CoA => Acetoacetyl-CoA. (S)-3-Hydroxybutanoyl-CoA + NAD+ <=> Acetoacetyl-CoA + NADH + H+ (R01975, EC 1.1.1.35). Catalysed by 3-hydroxyacyl-CoA dehydrogenase / enoyl-CoA hydratase / 3-hydroxybutyryl-CoA epimerase: OU419_11695; 3-hydroxyacyl-CoA dehydrogenase / enoyl-CoA hydratase / 3-hydroxybutyryl-CoA epimerase / enoyl-CoA isomerase: fadB.
Acetoacetyl-CoA => Acetyl-CoA. 2 Acetyl-CoA <=> CoA + Acetoacetyl-CoA (R00238, EC 2.3.1.9). Catalysed by acetyl-CoA C-acetyltransferase: OU419_11690, OU419_12920, OU419_13580, OU419_23030, OU419_24655.
5-Hydroxykynurenamine => 4,6-Dihydroxyquinoline. 5-Hydroxykynurenamine + H2O + Oxygen <=> 4,6-Dihydroxyquinoline + Ammonia + Hydrogen peroxide + H2O (R04908, EC 1.4.3.4). Catalysed by monoamine oxidase: OU419_02330, OU419_23870.
Serotonin => 5-Hydroxyindoleacetaldehyde. Serotonin + H2O + Oxygen <=> 5-Hydroxyindoleacetaldehyde + Ammonia + Hydrogen peroxide (R02908, EC 1.4.3.4). Catalysed by monoamine oxidase: OU419_02330, OU419_23870.
5-Hydroxyindoleacetaldehyde => 5-Hydroxyindoleacetate. 5-Hydroxyindoleacetaldehyde + NAD+ + H2O <=> 5-Hydroxyindoleacetate + H+ + NADH (R04903, EC 1.2.1.3). Catalysed by aldehyde dehydrogenase (NAD+): OU419_25105, OU419_28445.
Tryptamine => Indole-3-acetaldehyde. Tryptamine + H2O + Oxygen <=> Indole-3-acetaldehyde + Ammonia + Hydrogen peroxide (R02173, EC 1.4.3.4). Catalysed by monoamine oxidase: OU419_02330, OU419_23870.

The pathway described above: Tryptophan metabolism - Pseudomonas triclosanedens
KEGG pathway ptrl00380
Class: Metabolism > Amino acid metabolism
